DUMP biosynthesis in Choiromyces venosus 120613-1

Class: Pyrimidine metabolism. Proteins placed by automatic annotation (unreviewed entries).

Sub-pathway: dUMP from dCTP (dUTP route)
Step 2 of 2: dUTP diphosphatase (EC 3.6.1.23). Genes: L873DRAFT_1695523 (A0A3N4JQX7)
  dUTP + H2O = dUMP + diphosphate + H(+) [RHEA:10248]
